Pathway: Vitamin B6 metabolism - Novacetimonas hansenii
KEGG pathway kha00750
Organism: Novacetimonas hansenii (Prokaryotes > Bacteria > Alphaproteobacteria > Novacetimonas)
Derived from the reference map by orthology, which does not show that the pathway is active here.
Class: Metabolism > Metabolism of cofactors and vitamins

[Pyridoxal phosphate biosynthesis, erythrose-4P => pyridoxal-P (module M00124, partly present)]
1. D-Erythrose 4-phosphate <=> 4-Phospho-D-erythronate. Reaction R01825. No gene is listed for this step.
2. 4-Phospho-D-erythronate <=> 2-Oxo-3-hydroxy-4-phosphobutanoate. Reaction R04210. No gene is listed for this step.
3. 2-Oxo-3-hydroxy-4-phosphobutanoate <=> O-Phospho-4-hydroxy-L-threonine. O-Phospho-4-hydroxy-L-threonine + 2-Oxoglutarate <=> 2-Oxo-3-hydroxy-4-phosphobutanoate + L-Glutamate (R05085, EC 2.6.1.52). Catalysed by phosphoserine aminotransferase: IFJ82_12980.
4. O-Phospho-4-hydroxy-L-threonine => 2-Amino-3-oxo-4-phosphonooxybutyrate. O-Phospho-4-hydroxy-L-threonine + NAD+ <=> 2-Amino-3-oxo-4-phosphonooxybutyrate + NADH + H+ (R05681, EC 1.1.1.262). Catalysed by 4-hydroxythreonine-4-phosphate dehydrogenase: pdxA (IFJ82_00505).
5. 2-Amino-3-oxo-4-phosphonooxybutyrate => 3-Amino-2-oxopropyl phosphate. 2-Amino-3-oxo-4-phosphonooxybutyrate <=> 3-Amino-2-oxopropyl phosphate + CO2 (R07406, EC 1.1.1.262). Catalysed by 4-hydroxythreonine-4-phosphate dehydrogenase: pdxA.
6. 3-Amino-2-oxopropyl phosphate => Pyridoxine phosphate. 3-Amino-2-oxopropyl phosphate + 1-Deoxy-D-xylulose 5-phosphate <=> Pyridoxine phosphate + Orthophosphate + 2 H2O (R05838, EC 2.6.99.2). Catalysed by pyridoxine 5-phosphate synthase: IFJ82_00500.
7. Pyridoxine phosphate => Pyridoxal phosphate. Pyridoxine phosphate + Oxygen <=> Hydrogen peroxide + Pyridoxal phosphate (R00278, EC 1.4.3.5). Catalysed by pyridoxamine 5'-phosphate oxidase: pdxH (IFJ82_07275).

[Further reactions]
O-Phospho-4-hydroxy-L-threonine => 4-Hydroxy-L-threonine. O-Phospho-4-hydroxy-L-threonine + H2O <=> 4-Hydroxy-L-threonine + Orthophosphate (R05086, EC 4.2.3.1). Catalysed by threonine synthase: IFJ82_10855, IFJ82_12315.
Pyridoxine <=> Pyridoxal. Pyridoxine + NADP+ <=> Pyridoxal + NADPH + H+ (R01708, EC 1.1.1.65). Catalysed by pyridoxine 4-dehydrogenase: IFJ82_00315, IFJ82_14030.
Pyridoxine <=> Pyridoxal. Pyridoxine + Oxygen <=> Pyridoxal + Hydrogen peroxide (R01711, EC 1.4.3.5). Catalysed by pyridoxamine 5'-phosphate oxidase: pdxH.
Pyridoxamine phosphate => Pyridoxal phosphate. Pyridoxamine phosphate + H2O + Oxygen <=> Pyridoxal phosphate + Ammonia + Hydrogen peroxide (R00277, EC 1.4.3.5). Catalysed by pyridoxamine 5'-phosphate oxidase: pdxH.
Pyridoxamine <=> Pyridoxal. Pyridoxamine + H2O + Oxygen <=> Pyridoxal + Ammonia + Hydrogen peroxide (R01710, EC 1.4.3.5). Catalysed by pyridoxamine 5'-phosphate oxidase: pdxH.
